Organism: Glycine max
Source: MapMan bin assignment (MapMan store resource 533)

Genes assigned to this bin (2):
- glyma.02g258100
- LOC100818647 (anaphase-promoting complex subunit 1)

MapMan bin: Cell division > cell cycle organisation > metaphase to anaphase transition > Anaphase-Promoting Complex/Cyclosome (APC/C)-dependent ubiquitination > APC/C E3 ubiquitin protein ligase complex > platform subcomplex > component APC1
Identifier: 13.2.4.1.1.1.1
Parent bin: Cell division > cell cycle organisation > metaphase to anaphase transition > Anaphase-Promoting Complex/Cyclosome (APC/C)-dependent ubiquitination > APC/C E3 ubiquitin protein ligase complex > platform subcomplex
